Organism: Flavobacterium bomense. Proteins placed by automatic annotation (unreviewed entries).

Sub-pathway: menaquinol from 1,4-dihydroxy-2-naphthoate
Step 1 of 2: 1,4-dihydroxy-2-naphthoate polyprenyltransferase (EC 2.5.1.74). Genes: menA (EKL98_09825, A0A432CLK7)
  an all-trans-polyprenyl diphosphate + 1,4-dihydroxy-2-naphthoate + H(+) = a 2-demethylmenaquinol + CO2 + diphosphate [RHEA:26478]
Step 2 of 2: demethylmenaquinone methyltransferase (EC 2.1.1.163). Genes: ubiE (EKL98_09015, A0A432CLT9)
  a 2-demethylmenaquinol + S-adenosyl-L-methionine = a menaquinol + S-adenosyl-L-homocysteine + H(+) [RHEA:42640]

Not placed at a step:
Member: 2-succinyl-5-enolpyruvyl-6-hydroxy-3-cyclohexene-1-carboxylic-acid synthase (EC 2.2.1.9). Genes: menD (EKL98_08205, A0A432CMR2)
  isochorismate + 2-oxoglutarate + H(+) = 5-enolpyruvoyl-6-hydroxy-2-succinyl-cyclohex-3-ene-1-carboxylate + CO2 [RHEA:25593]
Member: 1,4-dihydroxy-2-naphthoyl-CoA synthase (EC 4.1.3.36). Genes: menB (EKL98_09840, A0A432CLJ8)
  2-succinylbenzoyl-CoA + H(+) = 1,4-dihydroxy-2-naphthoyl-CoA + H2O [RHEA:26562]

Pathway: menaquinone biosynthesis (quinol/quinone metabolism) in Flavobacterium bomense.
